Organism: Gymnodinialimonas ceratoperidinii. Proteins placed by automatic annotation (unreviewed entries).

Sub-pathway: 5-phospho-alpha-D-ribose 1-diphosphate from D-ribose 5-phosphate (route I)
Step 1 of 1: ribose-phosphate diphosphokinase (EC 2.7.6.1). Genes: prs (KYE46_15240, A0A8F6YAQ2)
  D-ribose 5-phosphate + ATP = 5-phospho-alpha-D-ribose 1-diphosphate + AMP + H(+) [RHEA:15609]

Sub-pathway: 5-phospho-alpha-D-ribose 1-diphosphate from D-ribose 5-phosphate (route II)
Step 3 of 3: ribose 1,5-bisphosphate phosphokinase (EC 2.7.4.23). Genes: phnN (KYE46_08175, A0A8F6TYC4)
  alpha-D-ribose 1,5-bisphosphate + ATP = 5-phospho-alpha-D-ribose 1-diphosphate + ADP [RHEA:20109]

Not placed at a step:
Member: phosphopentomutase (EC 5.4.2.7). Genes: deoB (KYE46_07480, A0A8F6YEB6)
  alpha-D-ribose 1-phosphate = D-ribose 5-phosphate [RHEA:18793]
  2-deoxy-alpha-D-ribose 1-phosphate = 2-deoxy-D-ribose 5-phosphate [RHEA:27658]

Pathway: 5-phospho-alpha-D-ribose 1-diphosphate biosynthesis (metabolic intermediate biosynthesis) in Gymnodinialimonas ceratoperidinii.
